# Biotin metabolism - Nocardia terpenica
KEGG pathway ntp00780
Organism: Nocardia terpenica (Prokaryotes > Bacteria > Actinomycetota > Nocardia)
The steps and any description are KEGG's general ones. This genome's genes are matched to them by orthology.
Class: Metabolism > Metabolism of cofactors and vitamins

Biotin (vitamin H or vitamin B7) is the essential cofactor of biotin-dependent carboxylases, such as pyruvate carboxylase and acetyl-CoA carboxylase. Mammals cannot synthesize biotin, while in bacteria, fungi, and plants it is synthesized from pimelate thioester through different pathways. In E. coli and many organisms, pimelate thioester is derived from malonyl-ACP. The pathway starts with the methylation to malonyl-ACP methyl ester, followed by the fatty acid chain elongation cycle to form pimeloyl-ACP methyl ester, which is then demethylated to form pimeloyl-ACP. Pimeloyl-ACP is converted to biotin through the final four steps in the biotin bicyclic ring assembly, which are conserved among biotin-producing organisms. In B. subtilis, biotin is derived from pimeloyl-ACP formed by oxidative cleavage of long-chain acyl-ACPs. Some bacteria synthesize biotin from pimeloyl-CoA derived from pimelate. Biotin is covalently attached to biotin-dependent carboxylase by biotin protein ligase, also known as holocarboxylase synthase in mammals, to form an active holocarboxylase. After degradation of the biotinylated carboxylase into biocytin, it is further degraded by biotinidase to release free biotin, which is recycled in holocarboxylase synthesis. Biotin is catabolized by beta-oxidation of the valeric acid side chain or oxidation of sulfur in the heterocyclic ring.

[Biotin biosynthesis, pimeloyl-ACP/CoA => biotin (module M00123, complete in this genome)]
Step 1: Pimeloyl-[acyl-carrier protein] => 8-Amino-7-oxononanoate. Pimeloyl-[acyl-carrier protein] + L-Alanine <=> 8-Amino-7-oxononanoate + Acyl-carrier protein + CO2 (R10124, EC 2.3.1.47). Catalysed by 8-amino-7-oxononanoate synthase: CRH09_13025.
Step 2: New starting compound: Pimeloyl-CoA => 8-Amino-7-oxononanoate. Pimeloyl-CoA + L-Alanine <=> 8-Amino-7-oxononanoate + CoA + CO2 (R03210, EC 2.3.1.47). Catalysed by 8-amino-7-oxononanoate synthase: CRH09_13025.
Step 3: 8-Amino-7-oxononanoate => 7,8-Diaminononanoate. S-Adenosyl-L-methionine + 8-Amino-7-oxononanoate <=> S-Adenosyl-4-methylthio-2-oxobutanoate + 7,8-Diaminononanoate (R03231, EC 2.6.1.62). Catalysed by adenosylmethionine---8-amino-7-oxononanoate aminotransferase: CRH09_13015.
Step 4: 7,8-Diaminononanoate => Dethiobiotin. ATP + 7,8-Diaminononanoate + CO2 <=> ADP + Orthophosphate + Dethiobiotin (R03182, EC 6.3.3.3). Catalysed by dethiobiotin synthetase: CRH09_13030.
Step 5: Dethiobiotin => Biotin. Dethiobiotin + Sulfur donor + 2 S-Adenosyl-L-methionine + 2 e- + 2 H+ <=> Biotin + 2 L-Methionine + 2 5'-Deoxyadenosine (R01078, EC 2.8.1.6). Catalysed by biotin synthase: CRH09_13065, CRH09_33985.

[Further reactions]
- Malonyl-[acp] methyl ester => 3-Ketoglutaryl-[acp] methyl ester. Malonyl-[acp] methyl ester + Malonyl-[acyl-carrier protein] <=> 3-Ketoglutaryl-[acp] methyl ester + CO2 + Acyl-carrier protein (R10115, EC 2.3.1.179). Catalysed by 3-oxoacyl-[acyl-carrier-protein] synthase II: CRH09_04850, CRH09_04855, CRH09_05265, CRH09_09525, CRH09_21890.
- 3-Ketoglutaryl-[acp] methyl ester => 3-Hydroxyglutaryl-[acp] methyl ester. 3-Ketoglutaryl-[acp] methyl ester + NADPH + H+ <=> 3-Hydroxyglutaryl-[acp] methyl ester + NADP+ (R10116, EC 1.1.1.100). Catalysed by 3-oxoacyl-[acyl-carrier protein] reductase: CRH09_05310, CRH09_19940, CRH09_21875, CRH09_24595, CRH09_30035, CRH09_34720, CRH09_38465, CRH09_39110.
- Glutaryl-[acp] methyl ester => 3-Ketopimeloyl-[acp] methyl ester. Glutaryl-[acp] methyl ester + Malonyl-[acyl-carrier protein] <=> 3-Ketopimeloyl-[acp] methyl ester + CO2 + Acyl-carrier protein (R10119, EC 2.3.1.179). Catalysed by 3-oxoacyl-[acyl-carrier-protein] synthase II: CRH09_04850, CRH09_04855, CRH09_05265, CRH09_09525, CRH09_21890.
- 3-Ketopimeloyl-[acp] methyl ester => 3-Hydroxypimeloyl-[acp] methyl ester. 3-Ketopimeloyl-[acp] methyl ester + NADPH + H+ <=> 3-Hydroxypimeloyl-[acp] methyl ester + NADP+ (R10120, EC 1.1.1.100). Catalysed by 3-oxoacyl-[acyl-carrier protein] reductase: CRH09_05310, CRH09_19940, CRH09_21875, CRH09_24595, CRH09_30035, CRH09_34720, CRH09_38465, CRH09_39110.
- 8-Amino-7-(carboxyamino)nonanoate => Dethiobiotin. 8-Amino-7-(carboxyamino)nonanoate + ATP <=> Dethiobiotin + ADP + Orthophosphate (R12934, EC 6.3.3.3). Catalysed by dethiobiotin synthetase: CRH09_13030.
- Biotin => Biotinyl-5'-AMP. ATP + Biotin <=> Diphosphate + Biotinyl-5'-AMP (R01074, EC 6.3.4.15). Catalysed by BirA family transcriptional regulator, biotin operon repressor / biotin---[acetyl-CoA-carboxylase] ligase: CRH09_06565.
- Biotinyl-5'-AMP => Holo-[carboxylase]. Biotinyl-5'-AMP + Apo-[carboxylase] <=> AMP + Holo-[carboxylase] (R05145, EC 6.3.4.15). Catalysed by BirA family transcriptional regulator, biotin operon repressor / biotin---[acetyl-CoA-carboxylase] ligase: CRH09_06565.
- Biotin sulfoxide => Biotin. Biotin sulfoxide + NADPH + H+ <=> Biotin + NADP+ + H2O (R10127, EC 1.-.-.-). Catalysed by biotin/methionine sulfoxide reductase: CRH09_20710.

[Compounds on the reference map, across all species]
L-Lysine; Urea; Biotin; 7,8-Diaminononanoate; Pimeloyl-CoA; 8-Amino-7-oxononanoate; Malonyl-[acyl-carrier protein]; Biotinyl-CoA; Dethiobiotin; Pimelate; Biocytin; Biotinyl-5'-AMP; Holo-[carboxylase]; Malonyl-[acp] methyl ester; Pimeloyl-[acyl-carrier protein]; Pimeloyl-[acyl-carrier protein] methyl ester; 3-Ketoglutaryl-[acp] methyl ester; 3-Hydroxyglutaryl-[acp] methyl ester; Enoylglutaryl-[acp] methyl ester; Glutaryl-[acp] methyl ester; 3-Ketopimeloyl-[acp] methyl ester; 3-Hydroxypimeloyl-[acp] methyl ester; Enoylpimeloyl-[acp] methyl ester; Bisnorbiotin; Tetranorbiotin; Biotin sulfoxide; Biotin sulfone; Long-chain acyl-[acyl-carrier protein]; 8-Amino-7-(carboxyamino)nonanoate

[Modules complete in this genome]
- Biotin biosynthesis, pimeloyl-ACP/CoA => biotin (M00123)

[Related pathways]
- Fatty acid biosynthesis; Lysine degradation
